# Phytohormone action > signalling peptides > NCRP (non-cysteine-rich-peptide) category > IMA/FEP-peptide activity > IMA/FEP precursor polypeptide

Organism: Miscanthus sinensis
Source: MapMan bin assignment (PLAZA 5.0)

Genes assigned to this bin (1):
- Misin05G234100

Identifier: 11.10.1.11.1
Parent bin: Phytohormone action > signalling peptides > NCRP (non-cysteine-rich-peptide) category > IMA/FEP-peptide activity
